One subsystem of EMBL GEMs Enterovibrio pacificus CAIM 1920, a genome-scale metabolic model of Enterovibrio pacificus CAIM 1920: 10 reactions and 7 genes.
The model file names no subsystems; reactions are grouped by the subsystem or pathway that their identifiers have in BiGG, VMH, KEGG or MetaCyc, so a group may be only a fragment of its pathway.

- Agmatine + H2O => H+ + Ammonium + N-Carbamoylputrescine in the cytosol. Agmatine deaminase (EC 3.5.3.12), no gene assigned.
- 2 H+ + 2 H2O + N-Carbamoylputrescine => Bicarbonate + Ammonium + Putrescine in the cytosol. N-carbamoylputrescine amidohydrolase, encoded by WP_083228437.1.
- Allantoin + H2O => Allantoate + H+ in the cytosol. Allantoinase (EC 3.5.2.5), encoded by WP_068903343.1.
- 2-Oxoglutarate + L-Glutamine + 2 H+ + 2 Reduced ferredoxin => 2 L-Glutamate + 2 Oxidized ferredoxin in the cytosol. L-glutamate ferredoxin oxidoreductase (EC 1.4.7.1), encoded by WP_068899749.1.
- CO2 + 5,10-Methylenetetrahydrofolate + NADH + Ammonium => Glycine + NAD+ + 5,6,7,8-Tetrahydrofolate in the cytosol. GLYCL 2 (EC 2.1.2.10), encoded by WP_068904680.1.
- NADH + 2 Nitric oxide + 2 O2 => H+ + NAD+ + 2 Nitrate in the cytosol. Nitric oxide dioxygenase (EC 1.14.12.17), encoded by WP_068904759.1.
- 2 H+ + Nitrate + 2 Reduced ferredoxin => H2O + Nitrite + 2 Oxidized ferredoxin in the cytosol. Ferredoxin-nitrate reductase (EC 1.7.7.2), encoded by WP_068901286.1.
- NADPH + 2 Nitric oxide + 2 O2 => H+ + NADP+ + 2 Nitrate in the cytosol. Nitric oxide dioxygenase (EC 1.14.12.17), encoded by WP_068904759.1.
- H2O + O2 + Tyramine => 4-Hydroxyphenylacetaldehyde + Hydrogen peroxide + Ammonium in the periplasm. Tyramine:oxygen oxidoreductase(deaminating)(flavin-containing) (periplasm) (EC 1.4.99.4), no gene assigned.
- 2 H+ + H2O + (-)-Ureidoglycolate => CO2 + Glyoxylate + 2 Ammonium in the cytosol. Ureidoglycolate hydrolase (EC 3.5.3.19), encoded by WP_068903350.1.

Subsystem: Nitrogen metabolism